Viral life cycle - HIV-1 - Kazachstania africana
KEGG pathway kaf03250
Organism: Kazachstania africana (Eukaryotes > Fungi > Ascomycetes > Saccharomycetes)
Projected from a reference pathway through KEGG orthologs, so not all of it need apply to this organism.
Class: Genetic Information Processing > Information processing in viruses

Interactions and regulation (reference wiring, genes placed by orthology):
KAFR0F00930 binds KAFR0I02270.
KAFR0A04800 binds KAFR0B04170/KAFR0E02060.

Genes:
KAFR0E01950 (KAFR_0E01950): hypothetical protein [K09578; EC 5.2.1.8]
KAFR0D03570 (KAFR_0D03570): hypothetical protein [K11648]
KAFR0C05260 (KAFR_0C05260): hypothetical protein [K15436]
KAFR0B04450 (KAFR_0B04450): hypothetical protein [K06062; EC 2.3.1.48]
KAFR0F04070 (KAFR_0F04070): hypothetical protein [K15171]
KAFR0C05450 (KAFR_0C05450): hypothetical protein [K15172]
KAFR0B04170 (KAFR_0B04170): hypothetical protein [K14290]
KAFR0E02060 (KAFR_0E02060): hypothetical protein [K14290]
KAFR0A04800 (KAFR_0A04800): hypothetical protein [K07936]
KAFR0F00930 (KAFR_0F00930): hypothetical protein [K12182]
KAFR0I02270 (KAFR_0I02270): hypothetical protein [K12183]
KAFR0D03290 (KAFR_0D03290): hypothetical protein [K12195]
KAFR0D02870 (KAFR_0D02870): hypothetical protein [K12194]
KAFR0A04140 (KAFR_0A04140): hypothetical protein [K12200]
KAFR0B00410 (KAFR_0B00410): hypothetical protein [K12196]
